Putative Transporters in Domibacillus antri XD80
Subsystem of EMBL GEMs Domibacillus antri XD80, a genome-scale metabolic model of Domibacillus antri XD80. It holds 5 reactions and 3 genes.
The model file names no subsystems; reactions are grouped by the subsystem or pathway that their identifiers have in BiGG, VMH, KEGG or MetaCyc, so a group may be only a fragment of its pathway.

1. Cyanate transport via proton symport (CYNTt2)
   Cyanate [extracellular space] + H+ [extracellular space] -> Cyanate [cytosol] + H+ [cytosol]
   Genes: WP_075397957.1

2. 4-aminobutyrate/glutamate antiport (GLUABUTt7)
   4-Aminobutanoate [cytosol] + L-Glutamate [extracellular space] <-> L-Glutamate [cytosol] + 4-Aminobutanoate [extracellular space]

3. 3-hydroxycinnamic acid transport via proton symport, reversible (HCINNMt2r)
   3-hydroxycinnamic acid [extracellular space] + H+ [extracellular space] <-> 3-hydroxycinnamic acid [cytosol] + H+ [cytosol]
   Genes: WP_075398706.1

4. 3-(3-hydroxyphenyl)propionate transport via proton symport, reversible (HPPPNt2r)
   3-(3-hydroxy-phenyl)propionate [extracellular space] + H+ [extracellular space] <-> 3-(3-hydroxy-phenyl)propionate [cytosol] + H+ [cytosol]
   Genes: WP_075398706.1

5. 3-phenylpropionate transport via proton symport, reversible (PPPNt2r)
   H+ [extracellular space] + Phenylpropanoate [extracellular space] <-> H+ [cytosol] + Phenylpropanoate [cytosol]
   Genes: WP_075396886.1

Genes: WP_075397957.1, WP_075398706.1, WP_075396886.1